One subsystem of 16bestgem Ectocarpus fasciculatus MALE, a genome-scale metabolic model of Ectocarpus fasciculatus: 6 reactions and 6 genes.

1. Chorismate hydroxymutase
   chorismate <-> isochorismate  (cytosol)
   Genes: (E_fasciculatus_M_contig204_6811_1) or (E_fasciculatus_M_contig15_3830_1) or (E_fasciculatus_M_contig13_2587_1)

2. 2-succinyl-5-enolpyruvyl-6-hydroxy-3-cyclohexene-1-carboxylate
   H+ + isochorismate + 2-oxoglutarate -> 2-succinyl-5-enolpyruvoyl-6-hydroxy-3-cyclohexene-1-carboxylate + CO2  (cytosol)
   Genes: E_fasciculatus_M_contig204_6811_1

3. 2-succinyl-6-hydroxy-2,4-cyclohexadiene-1-carboxylate synthase
   2-succinyl-5-enolpyruvoyl-6-hydroxy-3-cyclohexene-1-carboxylate -> (1R,6R)-6-hydroxy-2-succinylcyclohexa-2,4-diene-1-carboxylate + pyruvate  (cytosol)
   Genes: E_fasciculatus_M_contig204_6811_1

4. O-succinylbenzoate-CoA synthase
   (1R,6R)-6-hydroxy-2-succinylcyclohexa-2,4-diene-1-carboxylate -> 2-succinylbenzoate + H2O  (cytosol)
   Genes: E_fasciculatus_M_contig204_6811_1

5. O-Succinylbenzoate:CoA ligase (AMP-forming)
   2-succinylbenzoate + CoA + ATP -> 4-(2'-carboxyphenyl)-4-oxobutyryl-CoA + AMP + diphosphate  (cytosol)
   Genes: E_fasciculatus_M_contig152_4088_1

6. rxn05024
   H+ + 4-(2'-carboxyphenyl)-4-oxobutyryl-CoA -> 1,4-dihydroxy-2-naphthoyl-CoA + H2O  (cytosol)
   Genes: (E_fasciculatus_M_contig112_1570_1) or (E_fasciculatus_M_contig68_16365_1)

Genes: E_fasciculatus_M_contig204_6811_1, E_fasciculatus_M_contig15_3830_1, E_fasciculatus_M_contig13_2587_1, E_fasciculatus_M_contig112_1570_1, E_fasciculatus_M_contig68_16365_1, E_fasciculatus_M_contig152_4088_1

Subsystem: 2-carboxy-1,4-naphthoquinol biosynthesis